Gut microbiome atlas model msp_0085: Thiamine metabolism
Organism: unclassified Eisenbergiella (metagenomic species pangenome msp_0085)
11 reactions.
The model file names no subsystems; reactions are grouped by the subsystem or pathway that their identifiers have in BiGG, VMH, KEGG or MetaCyc, so a group may be only a fragment of its pathway.

1. ATP:4-amino-5-hydroxymethyl-2-methylpyrimidine 5-phosphotransferase, EC 2.7.1.49
   ATP + Toxopyrimidine → ADP + 4-Amino-5-phosphomethyl-2-methylpyrimidine  (cytosol)

2. ATP:4-amino-2-methyl-5-phosphomethylpyrimidine phosphotransferase, EC 2.7.4.7
   ATP + 4-Amino-5-phosphomethyl-2-methylpyrimidine ⇌ ADP + 4-Amino-2-methyl-5-diphosphomethylpyrimidine  (cytosol)

3. 2-Methyl-4-amino-5-hydroxymethylpyrimidine-diphosphate:4-methyl-5-, EC 2.5.1.3
   H+ + 4-Methyl-5--2-phosphoethyl-thiazole + 4-Amino-2-methyl-5-diphosphomethylpyrimidine ⇌ PPi + Thiamine phosphate  (cytosol)

4. ATP:thiamin-phosphate phosphotransferase, EC 2.7.4.16
   ATP + Thiamine phosphate ⇌ ADP + TPP  (cytosol)

5. Thiamin diphosphate phosphohydrolase, EC 3.6.1.15
   H2O + TPP → Phosphate + H+ + Thiamine phosphate  (cytosol)

6. thiamin phosphatase, extracellular, EC 3.1.3.-, 3.1.3.2
   H2O + Thiamine phosphate → Phosphate + H+ + Thiamin  (cytosol)

7. ATP:thiamin pyrophosphotransferase, EC 2.7.6.2
   ATP + Thiamin → AMP + TPP  (cytosol)

8. ATP:thiamin pyrophosphotransferase, EC 2.7.4.15, 2.7.6.2
   ATP + TPP ⇌ ADP + Thiamin triphosphate  (cytosol)

9. ATP:4-methyl-5-(2-hydroxyethyl)-thiazole 2-phosphotransferase, EC 2.7.1.50
   ATP + 4-Methyl-5--2-hydroxyethyl-thiazole → ADP + 4-Methyl-5--2-phosphoethyl-thiazole  (cytosol)

10. 1-Deoxy-D-xylulose-5-phosphate pyruvate-lyase (carboxylating), EC 2.2.1.7
   Pyruvate + H+ + Glyceraldehyde3-phosphate → CO2 + 1-deoxy-D-xylulose5-phosphate  (cytosol)

11. L-cysteine:[ThiI] sulfurtransferase, EC 2.8.1.7
   L-Cysteine + C15811 ⇌ L-Alanine + C15812  (cytosol)